A KEGG organism pathway
Organism: Piscinibacter gummiphilus (Prokaryotes > Bacteria > Betaproteobacteria > Piscinibacter)
Derived from the reference map by orthology, which does not show that the pathway is active here.

Reactions
* Homogentisate => 4-Maleylacetoacetate. Homogentisate + Oxygen <=> 4-Maleylacetoacetate (R02519, EC 1.13.11.5). Catalysed by homogentisate 1,2-dioxygenase: A4W93_14445.
* 4-Maleylacetoacetate <=> 4-Fumarylacetoacetate (R03181, EC 5.2.1.2). Catalysed by maleylacetoacetate isomerase: A4W93_10470.
* 4-Fumarylacetoacetate => Fumarate + Acetoacetate. Acetoacetate + Fumarate <=> 4-Fumarylacetoacetate + H2O (R01364, EC 3.7.1.2). Catalysed by fumarylacetoacetase: A4W93_14450; fumarylacetoacetate (FAA) hydrolase: A4W93_27890.
* Acrylamide => Acrylic acid. Acrylic acid + Ammonia <=> Acrylamide + H2O (R05551, EC 3.5.1.4). Catalysed by amidase: amiE (A4W93_02305), A4W93_03810, A4W93_08795, A4W93_10900, A4W93_16150.
* 2-Phenylacetamide => Phenylacetic acid. 2-Phenylacetamide + H2O <=> Phenylacetic acid + Ammonia (R02540, EC 3.5.1.4). Catalysed by amidase: amiE, A4W93_03810, A4W93_08795, A4W93_10900, A4W93_16150.
* Phenylacetonitrile => Phenylacetic acid. Phenylacetonitrile + 2 H2O <=> Phenylacetic acid + Ammonia (R07855, EC 3.5.5.1). Catalysed by nitrilase: A4W93_02370.

This pathway is Styrene degradation - Piscinibacter gummiphilus.
KEGG pathway rgu00643
Class: Metabolism > Xenobiotics biodegradation and metabolism
